Dimethylallyl diphosphate biosynthesis in Sulfurimicrobium lacus

Class: Isoprenoid biosynthesis. Proteins placed by automatic annotation (unreviewed entries).

Sub-pathway: dimethylallyl diphosphate from (2E)-4-hydroxy-3-methylbutenyl diphosphate
Step 1 of 1: 4-hydroxy-3-methylbut-2-enyl diphosphate reductase (EC 1.17.7.4). Genes: ispH (SKTS_07040, A0A6F8V7Z9)
  dimethylallyl diphosphate + 2 oxidized [2Fe-2S]-[ferredoxin] + H2O = (2E)-4-hydroxy-3-methylbut-2-enyl diphosphate + 2 reduced [2Fe-2S]-[ferredoxin] + 2 H(+) [RHEA:24825]
  isopentenyl diphosphate + 2 oxidized [2Fe-2S]-[ferredoxin] + H2O = (2E)-4-hydroxy-3-methylbut-2-enyl diphosphate + 2 reduced [2Fe-2S]-[ferredoxin] + 2 H(+) [RHEA:24488]
